Triacylglycerol biosynthesis in Cryptosporangium phraense

Class: Glycerolipid metabolism. Proteins placed by automatic annotation (unreviewed entries).

Member: diacylglycerol O-acyltransferase (EC 2.3.1.20). Genes: FL583_22875 (A0A545ANN5), FL583_20825 (A0A545APN0)
  an acyl-CoA + a 1,2-diacyl-sn-glycerol = a triacyl-sn-glycerol + CoA [RHEA:10868]
